Organism: Beijerinckia indica sub indica ATCC 9039, genome GCF_000019845.1 (Alphaproteobacteria); 1 of 9 orthologous groups of one pathway present.

- LpxD, UDP-3-O-[3-hydroxymyristoyl] glucosamine N-acyltransferase (COG1044; EC 2.3.1.191): BIND_RS01495 (WP_012383306.1, 281 aa), BIND_RS05595 (WP_012384101.1, 1345 aa)
  a UDP-3-O-[(3R)-3-hydroxyacyl]-alpha-D-glucosamine + a (3R)-hydroxyacyl-[ACP] = a UDP-2-N,3-O-bis[(3R)-3-hydroxyacyl]-alpha-D-glucosamine + holo-[ACP] + H(+)
Not found in this genome: LpxA (COG1043), LpxC (COG0774), LpxB (COG0763), LpxK (COG1663), KdsA (COG2877), KdsB (COG1212), KdtA (COG1519), LpxP (COG1560)

Pathway or system: Lipid A biosynthesis.
